AGORA2 Campylobacter lari RM2100: Heme synthesis
Organism: Campylobacter lari RM2100
8 reactions and 7 genes.

1. Ferrochelatase, Cytosol
   Fe2+ + Protoporphyrin => 2 H+ + Protoheme  (cytosol)
   Genes: g.726.peg.544
   MetaNetX MNXR70157

2. glutamate-1-semialdehyde aminotransferase, EC 5.4.3.8
   L-Glutamate 1-semialdehyde <=> 5-Amino-4-oxopentanoate  (cytosol)
   Genes: g.726.peg.1512
   MetaNetX MNXR2422

3. Porphobilinogen Synthase, EC 4.2.1.24
   2 5-Amino-4-oxopentanoate => 2 H2O + H+ + Porphobilinogen  (cytosol)
   Genes: g.726.peg.488
   Rhea 24067; KEGG R00036; MetaNetX MNXR103095

4. Hydroxymethylbilane Synthase, EC 2.5.1.61, 4.3.1.8
   H2O + 4 Porphobilinogen => Hydroxymethylbilane + 4 Ammonium  (cytosol)
   Genes: g.726.peg.1085
   Rhea 13188; KEGG R00084; MetaNetX MNXR100658

5. Uroporphyrinogen-Iii Synthase, EC 4.2.1.75
   Hydroxymethylbilane => H2O + Uroporphyrinogen III  (cytosol)
   Genes: g.726.peg.141
   KEGG R03165; MetaNetX MNXR105139

6. Uroporphyrinogen Decarboxylase (Uroporphyrinogen Iii), EC 4.1.1.37
   4 H+ + Uroporphyrinogen III => 4 CO2 + Coproporphyrinogen III  (cytosol)
   Genes: g.726.peg.1079
   KEGG R03197; MetaNetX MNXR105140

7. Coproporphyrinogen Oxidase (O2 Required), EC 1.3.3.3
   Coproporphyrinogen III + 2 H+ + O2 => 2 CO2 + 2 H2O + Protoporphyrinogen IX  (cytosol)
   Genes: g.726.peg.1507
   Rhea 18260; KEGG R03220; MetaNetX MNXR96880

8. uroporphyrinogen decarboxylase (uroporphyrinogen I), EC 4.1.1.37
   UroporphyrinogenI + 4 H+ => 4 CO2 + Coproporphyrinogen I  (cytosol)
   Genes: g.726.peg.1079
   MetaNetX MNXR5289

Genes: g.726.peg.1507, g.726.peg.544, g.726.peg.1512, g.726.peg.1085, g.726.peg.488, g.726.peg.141, g.726.peg.1079